superpathway of cytosolic glycolysis (plants), pyruvate dehydrogenase and TCA cycle

Organism: Triticum urartu
Source: WheataCyc enzyme list, placed on PMN pathways by enzyme name (computationally predicted pathway/genome database)

Identifier: PWY-5464
Pathway class: Generation of Precursor Metabolites and Energy
Sub-pathways: TCA cycle II (plants and fungi); glycolysis IV (plant cytosol); pyruvate decarboxylation to acetyl CoA
Linked pathways: β-D-fructofuranose 6-phosphate -> sucrose degradation III (sucrose invertase)
Expected taxonomic range: Viridiplantae
Evidence in the reference record: author statement, experimental
References: PMID 16798850

Summary (from the reference record of this pathway):
The glycolysis pathway represented here is also known as the 'Embden-Meyerhof-Parnas pathway'. First identified in yeast cells and mammalian tissue, it is now also seen as the 'central' metabolic pathway in plants, and can be found, if at least in part, in all organisms. Glycolysis has evolved as a catabolic anaerobic pathway that fulfills two essential functions: i) it oxidizes hexoses to generate ATP, reductants and pyruvate, and ii) it is an amphibolic pathway (pathway that involves both catabolism and anabolism) because it can reversibly produce hexoses from various low-molecular weight molecules. The ultimate purpose of the pathway is to convert carbon in its reduced form in storage carbohydrates (e.g. glycogen, starch and simpler carbohydrates such as sucrose, D-glucose and D-galactose). In plants, glycolysis is the predominant pathway fueling respiration (see TCA cycle) because, unlike animal mitochondria, plant mitochondria rarely respire fatty acids. In plants, this pathway occurs in two different subcellular locations: the cytosol and plastids, which are the sites of sucrose degradation III and starch degradation II, respectively. Whereas the plastidic glycolysis pathway (see glycolysis I) is identical to the conventional microbial glycolysis, the cytosolic pathway (i.e. this pathway) is slightly modified. These pathways can interact with one another though the action of highly selective transporters present in the inner plastid envelope. In chloroplasts in the dark, as well as in plastids of non-photosynthetic tissues, the primary function of glycolysis I is the degradation of starch to generate carbon skeletons, reductants and ATP for anabolic pathways such as that of fatty acid biosynthesis initiation I via acetyl-CoA biosynthesis (from pyruvate). In the cytosol, the same products are generated from the degradation of sucrose. The pathway starts with β-D-glucose-6-phosphate, which is made available from a variety of sources (in the plant plastids, it results from starch degradation II). The first committed step of glycolysis is the reversible conversion of β-D-glucose-6-phosphate into D-fructose-6-phosphate by an hexose phosphate isomerase, which changes the pyranose configuration of glucose into the furanose configuration of fructose. The second step is catalyzed by a phosphofructokinase in the presence of ATP; this step is irreversible (in the cytosol of plants, see sucrose degradation III, an alternative enzyme uses diphosphate instead of ATP). The third step is catalyzed by an aldolase which cleaves fructose-1,6-bisphosphate into interconvertable (they are keto-enol tautomers) two three-carbon fragments: D-glyceraldehyde-3-phosphate and dihydroxyacetone phosphate. The interconversion of these tautomers is facilitated by a triose phosphate isomerase. The following reaction, which adds one phosphate residue to D-glyceraldehyde-3-phosphate to form 1,3-bisphospho-D-glycerate, is freely reversible and requires NAD+ and phosphate. The next step releases one molecule of ATP during the conversion of 1,3-bisphospho-D-glycerate into 3-phospho-D-glycerate by a Mg2+-dependent glyceraldehyde-3-phosphate kinase. The next step requires little energy change and leads to the reversible transfer of a phosphate group from the 3- to the 2-hydroxyl group of glycerate, leading to the formation of 2-phospho-D-glycerate. The removal of a molecule of water by an enolase in the presence of Mg2+ converts 2-phospho-D-glycerate into phosphoenolpyruvate. The final step of glycolysis involves the ketolization of phosphoenolpyruvate to pyruvate by a pyruvate kinase, leading to the release of a molecule of ATP. In the cytosol, there are two alternative reactions to the plastidic pathway: EC 2.7.1.90 and EC 1.2.1.9. The former represents an alternative to EC 2.7.1.11; this reaction utilizes diphosphate rather than ATP to convert D-fructose-6-phosphate to fructose-1,6-bisphosphate. The plant cytosol lacks soluble inorganic alkaline pyrophosphatases (PPiases) and, consequently, contains higher concentrations of diphosphate (up to 0.3 mM ). It has been proposed that the utilization of pyrophosphate rather than that of ATP in glycolysis is favored under nutritional Pi deprivation or oxygen deficiency [PMID 15012287]. The latter reaction, EC 1.2.1.9, provides a bypass between D-glyceraldehyde-3-phosphate and 3-phospho-D-glycerate, which allows for their conversion without phosphorylation by a non-phosphorylating glyceraldehyde 3-P dehydrogenase [PMID 15012287, 16927206]. This reaction produces NADPH but not ATP. The overall process, which requires the initial investment of one molecule of ATP to produce fructose-1,6-bisphosphate, yields four molecules of ATP and two molecules of NADH for every molecule of hexose fed to the system. The fate of the final product of glycolysis, pyruvate, depends on the state of the oxygen supply and can be consumed, for example, by the TCA cycle via the formation acetyl-CoA in aerobic conditions, or degraded to ethanol or lactate under anaerobic conditions (see sucrose degradation to ethanol and lactate (anaerobic)).

Steps:
[glycolysis IV (plant cytosol)]
1. ATP + β-D-fructofuranose 6-phosphate => H+ + ADP + β-D-fructofuranose 1,6-bisphosphate (EC 2.7.1.11; 6PFRUCTPHOS-RXN)
   enzyme: 6-phosphofructokinase, encoded by TuG1812G0100003886.01, TuG1812G0400001492.01, TuG1812G0600001591.01, TuG1812G0300001541.01, TuG1812S0002909000.01, TuG1812U0000289000.01, TuG1812G0300003243.01, TuG1812G0700000875.01, TuG1812G0100002293.01, TuG1812G0700001104.01, TuG1812G0200003799.01, TuG1812G0500002586.01
2. β-D-fructofuranose 6-phosphate + diphosphate => H+ + phosphate + β-D-fructofuranose 1,6-bisphosphate (EC 2.7.1.90; 2.7.1.90-RXN)
   enzyme: diphosphate:fructose-6-phosphate 1-phosphotransferase, encoded by TuG1812G0700002407.01, TuG1812G0700005311.01, TuG1812S0000121900.01, TuG1812S0001633300.01, TuG1812G0600002917.01, TuG1812G0500000842.01, TuG1812G0500004771.01, TuG1812G0500004773.01, TuG1812G0500004971.01, TuG1812G0700001134.01
3. β-D-fructofuranose 1,6-bisphosphate <=> glycerone phosphate + D-glyceraldehyde 3-phosphate (EC 4.1.2.13; F16ALDOLASE-RXN)
   enzyme: fructose-bisphosphate aldolase, encoded by TuG1812G0400001127.01, TuG1812G0700002188.01, TuG1812G0300000215.01, TuG1812G0700004206.01, TuG1812S0002362100.01, TuG1812G0500000128.01, TuG1812G0300004270.01, TuG1812G0300004273.01
   follows step 1
4. glycerone phosphate <=> D-glyceraldehyde 3-phosphate (EC 5.3.1.1; TRIOSEPISOMERIZATION-RXN)
   enzyme: triose-phosphate isomerase, encoded by TuG1812G0500003499.01, TuG1812G0300000840.01, TuG1812G0300003982.01
5. D-glyceraldehyde 3-phosphate + phosphate + NAD+ <=> H+ + 3-phospho-D-glyceroyl phosphate + NADH (EC 1.2.1.12; GAPOXNPHOSPHN-RXN)
   enzyme: glyceraldehyde-3-phosphate dehydrogenase, encoded by TuG1812G0700003412.01, TuG1812G0300000718.01, TuG1812G0700005101.01, TuG1812G0600001649.01, TuG1812S0001134700.01, TuG1812G0600002096.01, TuG1812G0500002412.01, TuG1812G0200003769.01
   follows step 3
6. 3-phospho-D-glyceroyl phosphate + ADP <=> 3-phospho-D-glycerate + ATP (EC 2.7.2.3; PHOSGLYPHOS-RXN)
   enzyme: phosphoglycerate kinase, encoded by TuG1812G0100003527.01, TuG1812G0700005045.01, TuG1812G0600001687.01, TuG1812U0000120500.01, TuG1812G0200001481.01, TuG1812G0100001585.01
7. D-glyceraldehyde 3-phosphate + NADP+ + H2O => 2 H+ + 3-phospho-D-glycerate + NADPH (EC 1.2.1.9; 1.2.1.9-RXN)
   enzyme: NADP-dependent glyceraldehyde-3-phosphate dehydrogenase, encoded by TuG1812S0001588000.01, TuG1812G0200002006.01
   follows step 4
8. 3-phospho-D-glycerate <=> 2-phospho-D-glycerate (EC 5.4.2.12; 3PGAREARR-RXN)
   enzyme: 2,3-bisphosphoglycerate-independent phosphoglycerate mutase, encoded by TuG1812G0400002043.01, TuG1812G0400002046.01, TuG1812U0000088100.01, TuG1812G0600003655.01, TuG1812G0500001087.01, TuG1812G0300003815.01
   follows step 6
9. 2-phospho-D-glycerate <=> phosphoenolpyruvate + H2O (EC 4.2.1.11; 2PGADEHYDRAT-RXN)
   enzyme: enolase, encoded by TuG1812G0400002502.01, TuG1812G0400002566.01, TuG1812G0300004575.01, TuG1812G0200000425.01, TuG1812U0000063700.01, TuG1812G0600002693.01, TuG1812G0400003870.01, TuG1812G0500000193.01, TuG1812G0500000195.01, TuG1812G0100001902.01, TuG1812G0700000812.01, TuG1812G0500002246.01
10. H+ + phosphoenolpyruvate + ADP => pyruvate + ATP (EC 2.7.1.40; PEPDEPHOS-RXN)
   enzyme: pyruvate kinase, encoded by TuG1812G0400001042.01, TuG1812G0200005792.01, TuG1812G0200006014.01, TuG1812G0700003362.01, TuG1812G0400001903.01, TuG1812S0000866100.01, TuG1812S0001061000.01, TuG1812G0300002119.01, TuG1812U0000264000.01, TuG1812G0300002827.01, TuG1812G0500001031.01, TuG1812G0200002501.01, TuG1812G0300003997.01, TuG1812G0400000246.01, TuG1812G0100002518.01
[pyruvate decarboxylation to acetyl CoA]
11. coenzyme A + a [pyruvate dehydrogenase E2 protein] N6-S-acetyldihydrolipoyl-L-lysine => acetyl-CoA + a [pyruvate dehydrogenase E2 protein] N6-dihydrolipoyl-L-lysine (EC 2.3.1.12; RXN0-1133)
   enzyme: lipoate acetyltransferase, encoded by TuG1812G0600000207.01, TuG1812G0100004618.01, TuG1812G0700003317.01, TuG1812G0200000210.01, TuG1812S0002265000.01, TuG1812G0500001302.01, TuG1812G0500004922.01, TuG1812G0700000144.01, TuG1812G0700000145.01, TuG1812G0500002358.01
   follows step 13
12. a [pyruvate dehydrogenase E2 protein] N6-dihydrolipoyl-L-lysine + NAD+ => a [pyruvate dehydrogenase E2 protein] N6-lipoyl-L-lysine + NADH + H+ (EC 1.8.1.4; RXN0-1132)
   enzyme: dihydrolipoamide dehydrogenase, encoded by TuG1812G0100000821.01, TuG1812G0100001294.01, TuG1812G0100001322.01
13. pyruvate + a [pyruvate dehydrogenase E2 protein] N6-lipoyl-L-lysine + H+ => a [pyruvate dehydrogenase E2 protein] N6-S-acetyldihydrolipoyl-L-lysine + CO2 (EC 1.2.4.1; RXN0-1134)
   enzyme: pyruvate:[dihydrolipoyllysine-residue acetyltransferase]-lipoyllysine 2-oxidoreductase, encoded by TuG1812G0700002107.01, TuG1812G0500003255.01, TuG1812G0700002777.01, TuG1812G0700004585.01, TuG1812G0200000124.01, TuG1812G0500004029.01, TuG1812G0500000374.01, TuG1812G0600003354.01
[TCA cycle II (plants and fungi)]
14. fumarate + H2O <=> (S)-malate (EC 4.2.1.2; FUMHYDR-RXN)
   enzyme: fumarase C, encoded by TuG1812G0400001818.01
   follows step 22
15. (S)-malate + NAD+ <=> oxaloacetate + NADH + H+ (EC 1.1.1.37; MALATE-DEH-RXN)
   enzyme: malate dehydrogenase, encoded by TuG1812G0100003910.01, TuG1812G0100004507.01, TuG1812G0700004155.01, TuG1812G0300001219.01, TuG1812S0001828200.01, TuG1812S0002471800.01, TuG1812S0003507600.01, TuG1812G0500000192.01, TuG1812G0300002812.01, TuG1812G0300003318.01, TuG1812G0100001531.01, TuG1812G0700000729.01
16. acetyl-CoA + H2O + oxaloacetate => citrate + coenzyme A + H+ (EC 2.3.3.3, 2.3.3.16, 2.3.3.1; CITSYN-RXN)
   enzyme: citrate synthase, encoded by TuG1812G0600001765.01, TuG1812G0500004362.01, TuG1812G0500001679.01, TuG1812G0700000883.01
17. citrate <=> cis-aconitate + H2O (EC 4.2.1.3; ACONITATEDEHYDR-RXN)
   enzyme: aconitase, encoded by TuG1812G0700002360.01, TuG1812G0300000553.01, TuG1812S0003028900.01, TuG1812S0003357700.01, TuG1812G0300002097.01
18. cis-aconitate + H2O <=> D-threo-isocitrate (EC 4.2.1.3; ACONITATEHYDR-RXN)
   enzyme: aconitase, encoded by TuG1812G0700002360.01, TuG1812G0300000553.01, TuG1812S0003028900.01, TuG1812S0003357700.01, TuG1812G0300002097.01
19. NAD+ + D-threo-isocitrate => 2-oxoglutarate + NADH + CO2 (EC 1.1.1.286, 1.1.1.41; ISOCITRATE-DEHYDROGENASE-NAD+-RXN)
   enzyme: isocitrate dehydrogenase, encoded by TuG1812G0200005999.01, TuG1812G0600002354.01, TuG1812G0600002456.01, TuG1812G0600002457.01, TuG1812G0600002460.01, TuG1812S0003446900.01, TuG1812G0300002770.01, TuG1812G0200003847.01, TuG1812G0200004115.01
20. 2-oxoglutarate + coenzyme A + NAD+ => succinyl-CoA + CO2 + NADH (EC 1.2.1.105; 2OXOGLUTARATEDEH-RXN)
   no enzyme is linked to this step in the database
21. succinyl-CoA + ADP + phosphate <=> succinate + coenzyme A + ATP (EC 6.2.1.5; SUCCCOASYN-RXN)
   enzyme: succinyl-CoA synthetase, encoded by TuG1812G0200002049.01
22. an electron-transfer quinone + succinate [in] <=> an electron-transfer quinol + fumarate [in] (EC 1.3.5.1; RXN-14971; location: inner membrane (sensu Gram-negative Bacteria))
   enzyme: succinate dehydrogenase, encoded by TuG1812G0500003469.01, TuG1812G0700003449.01, TuG1812S0000827500.01, TuG1812U0000192900.01, TuG1812G0500004339.01, TuG1812G0500000890.01, TuG1812G0200002736.01, TuG1812G0500002260.01

Genes (143): TuG1812G0100003886.01, TuG1812G0400001492.01, TuG1812G0600001591.01, TuG1812G0300001541.01, TuG1812S0002909000.01, TuG1812U0000289000.01, TuG1812G0300003243.01, TuG1812G0700000875.01, TuG1812G0100002293.01, TuG1812G0700001104.01, TuG1812G0200003799.01, TuG1812G0500002586.01, TuG1812G0700002407.01, TuG1812G0700005311.01, TuG1812S0000121900.01, TuG1812S0001633300.01, TuG1812G0600002917.01, TuG1812G0500000842.01, TuG1812G0500004771.01, TuG1812G0500004773.01, TuG1812G0500004971.01, TuG1812G0700001134.01, TuG1812G0400001127.01, TuG1812G0700002188.01, TuG1812G0300000215.01, TuG1812G0700004206.01, TuG1812S0002362100.01, TuG1812G0500000128.01, TuG1812G0300004270.01, TuG1812G0300004273.01, TuG1812G0500003499.01, TuG1812G0300000840.01, TuG1812G0300003982.01, TuG1812G0700003412.01, TuG1812G0300000718.01, TuG1812G0700005101.01, TuG1812G0600001649.01, TuG1812S0001134700.01, TuG1812G0600002096.01, TuG1812G0500002412.01, TuG1812G0200003769.01, TuG1812G0100003527.01, TuG1812G0700005045.01, TuG1812G0600001687.01, TuG1812U0000120500.01, TuG1812G0200001481.01, TuG1812G0100001585.01, TuG1812S0001588000.01, TuG1812G0200002006.01, TuG1812G0400002043.01, TuG1812G0400002046.01, TuG1812U0000088100.01, TuG1812G0600003655.01, TuG1812G0500001087.01, TuG1812G0300003815.01, TuG1812G0400002502.01, TuG1812G0400002566.01, TuG1812G0300004575.01, TuG1812G0200000425.01, TuG1812U0000063700.01, TuG1812G0600002693.01, TuG1812G0400003870.01, TuG1812G0500000193.01, TuG1812G0500000195.01, TuG1812G0100001902.01, TuG1812G0700000812.01, TuG1812G0500002246.01, TuG1812G0400001042.01, TuG1812G0200005792.01, TuG1812G0200006014.01, TuG1812G0700003362.01, TuG1812G0400001903.01, TuG1812S0000866100.01, TuG1812S0001061000.01, TuG1812G0300002119.01, TuG1812U0000264000.01, TuG1812G0300002827.01, TuG1812G0500001031.01, TuG1812G0200002501.01, TuG1812G0300003997.01, TuG1812G0400000246.01, TuG1812G0100002518.01, TuG1812G0600000207.01, TuG1812G0100004618.01, TuG1812G0700003317.01, TuG1812G0200000210.01, TuG1812S0002265000.01, TuG1812G0500001302.01, TuG1812G0500004922.01, TuG1812G0700000144.01, TuG1812G0700000145.01, TuG1812G0500002358.01, TuG1812G0100000821.01, TuG1812G0100001294.01, TuG1812G0100001322.01, TuG1812G0700002107.01, TuG1812G0500003255.01, TuG1812G0700002777.01, TuG1812G0700004585.01, TuG1812G0200000124.01, TuG1812G0500004029.01, TuG1812G0500000374.01, TuG1812G0600003354.01, TuG1812G0400001818.01, TuG1812G0100003910.01, TuG1812G0100004507.01, TuG1812G0700004155.01, TuG1812G0300001219.01, TuG1812S0001828200.01, TuG1812S0002471800.01, TuG1812S0003507600.01, TuG1812G0500000192.01, TuG1812G0300002812.01, TuG1812G0300003318.01, TuG1812G0100001531.01, TuG1812G0700000729.01, TuG1812G0600001765.01, TuG1812G0500004362.01, TuG1812G0500001679.01, TuG1812G0700000883.01, TuG1812G0700002360.01, TuG1812G0300000553.01, TuG1812S0003028900.01, TuG1812S0003357700.01, TuG1812G0300002097.01, TuG1812G0200005999.01, TuG1812G0600002354.01, TuG1812G0600002456.01, TuG1812G0600002457.01, TuG1812G0600002460.01, TuG1812S0003446900.01, TuG1812G0300002770.01, TuG1812G0200003847.01, TuG1812G0200004115.01, TuG1812G0200002049.01, TuG1812G0500003469.01, TuG1812G0700003449.01, TuG1812S0000827500.01, TuG1812U0000192900.01, TuG1812G0500004339.01, TuG1812G0500000890.01, TuG1812G0200002736.01, TuG1812G0500002260.01
